Valine, leucine and isoleucine biosynthesis - Neisseria chenwenguii
KEGG pathway nei00290
Organism: Neisseria chenwenguii (Prokaryotes > Bacteria > Betaproteobacteria > Neisseria)
Projected from a reference pathway through KEGG orthologs, so not all of it need apply to this organism.
Class: Metabolism > Amino acid metabolism

## Valine/isoleucine biosynthesis, pyruvate => valine / 2-oxobutanoate => isoleucine (module M00019, complete in this genome)
1. Pyruvate => (S)-2-Acetolactate. (S)-2-Acetolactate + CO2 <=> 2 Pyruvate (R00226, EC 2.2.1.6). Catalysed by acetolactate synthase I/II/III large subunit: ilvB (BG910_09165); acetolactate synthase I/III small subunit: BG910_09170.
2. (S)-2-Acetolactate <=> 3-Hydroxy-3-methyl-2-oxobutanoic acid (R05071, EC 1.1.1.86). Catalysed by ketol-acid reductoisomerase: BG910_09180.
3. 3-Hydroxy-3-methyl-2-oxobutanoic acid <=> (R)-2,3-Dihydroxy-3-methylbutanoate. (R)-2,3-Dihydroxy-3-methylbutanoate + NADP+ <=> 3-Hydroxy-3-methyl-2-oxobutanoic acid + NADPH + H+ (R04440, EC 1.1.1.86). Catalysed by ketol-acid reductoisomerase: BG910_09180.
  Alternative to steps 2-3: (S)-2-Acetolactate => (R)-2,3-Dihydroxy-3-methylbutanoate. (R)-2,3-Dihydroxy-3-methylbutanoate + NADP+ <=> (S)-2-Acetolactate + NADPH + H+ (R04439, EC 1.1.1.86). Catalysed by ketol-acid reductoisomerase: BG910_09180.
4. (R)-2,3-Dihydroxy-3-methylbutanoate => 3-Methyl-2-oxobutanoic acid. (R)-2,3-Dihydroxy-3-methylbutanoate <=> 3-Methyl-2-oxobutanoic acid + H2O (R04441, EC 4.2.1.9). Catalysed by dihydroxy-acid dehydratase: BG910_10285.
5. 3-Methyl-2-oxobutanoic acid => L-Valine. L-Valine + 2-Oxoglutarate <=> 3-Methyl-2-oxobutanoic acid + L-Glutamate (R01214, EC 2.6.1.42). Catalysed by branched-chain amino acid aminotransferase: BG910_08135.
6. New starting compound: 2-Oxobutanoate => (S)-2-Aceto-2-hydroxybutanoate. Pyruvate + 2-Oxobutanoate <=> (S)-2-Aceto-2-hydroxybutanoate + CO2 (R08648, EC 2.2.1.6). Catalysed by acetolactate synthase I/II/III large subunit: ilvB; acetolactate synthase I/III small subunit: BG910_09170.
7. (S)-2-Aceto-2-hydroxybutanoate <=> (R)-3-Hydroxy-3-methyl-2-oxopentanoate (R05069, EC 1.1.1.86). Catalysed by ketol-acid reductoisomerase: BG910_09180.
8. (R)-3-Hydroxy-3-methyl-2-oxopentanoate <=> (R)-2,3-Dihydroxy-3-methylpentanoate. (R)-2,3-Dihydroxy-3-methylpentanoate + NADP+ <=> (R)-3-Hydroxy-3-methyl-2-oxopentanoate + NADPH + H+ (R05068, EC 1.1.1.86). Catalysed by ketol-acid reductoisomerase: BG910_09180.
9. (R)-2,3-Dihydroxy-3-methylpentanoate => (S)-3-Methyl-2-oxopentanoic acid. (R)-2,3-Dihydroxy-3-methylpentanoate <=> (S)-3-Methyl-2-oxopentanoic acid + H2O (R05070, EC 4.2.1.9). Catalysed by dihydroxy-acid dehydratase: BG910_10285.
10. (S)-3-Methyl-2-oxopentanoic acid => L-Isoleucine. L-Isoleucine + 2-Oxoglutarate <=> (S)-3-Methyl-2-oxopentanoic acid + L-Glutamate (R02199, EC 2.6.1.42). Catalysed by branched-chain amino acid aminotransferase: BG910_08135.

## Leucine biosynthesis, 2-oxoisovalerate => 2-oxoisocaproate (module M00432, complete in this genome)
1. 3-Methyl-2-oxobutanoic acid + Acetyl-CoA => alpha-Isopropylmalate. alpha-Isopropylmalate + CoA <=> Acetyl-CoA + 3-Methyl-2-oxobutanoic acid + H2O (R01213, EC 2.3.3.13). Catalysed by 2-isopropylmalate synthase: BG910_10265.
2. alpha-Isopropylmalate <=> (2R,3S)-3-Isopropylmalate. alpha-Isopropylmalate <=> 2-Isopropylmaleate + H2O (R03968, EC 4.2.1.33). Catalysed by 3-isopropylmalate/(R)-2-methylmalate dehydratase large subunit: leuC (BG910_10050); 3-isopropylmalate/(R)-2-methylmalate dehydratase small subunit: leuD (BG910_10030). Then: (2R,3S)-3-Isopropylmalate <=> 2-Isopropylmaleate + H2O (R04001, EC 4.2.1.33). Catalysed by 3-isopropylmalate/(R)-2-methylmalate dehydratase large subunit: leuC; 3-isopropylmalate/(R)-2-methylmalate dehydratase small subunit: leuD.
3. (2R,3S)-3-Isopropylmalate => 4-Methyl-2-oxopentanoate. (2R,3S)-3-Isopropylmalate + NAD+ <=> (2S)-2-Isopropyl-3-oxosuccinate + NADH + H+ (R04426, EC 1.1.1.85). Catalysed by 3-isopropylmalate dehydrogenase: leuB (BG910_10020). Then: 4-Methyl-2-oxopentanoate + CO2 <=> (2S)-2-Isopropyl-3-oxosuccinate (R01652). Non-enzymatic.

## Isoleucine biosynthesis, pyruvate => 2-oxobutanoate (module M00535, partly present)
1. Pyruvate => (R)-2-Methylmalate. Reaction R07399. No gene is listed for this step.
2. (R)-2-Methylmalate => 2-Methylmaleate. (R)-2-Methylmalate <=> 2-Methylmaleate + H2O (R03896, EC 4.2.1.35). Catalysed by 3-isopropylmalate/(R)-2-methylmalate dehydratase large subunit: leuC; 3-isopropylmalate/(R)-2-methylmalate dehydratase small subunit: leuD.
3. 2-Methylmaleate => D-erythro-3-Methylmalate. 2-Methylmaleate + H2O <=> D-erythro-3-Methylmalate (R03898, EC 4.2.1.35). Catalysed by 3-isopropylmalate/(R)-2-methylmalate dehydratase large subunit: leuC; 3-isopropylmalate/(R)-2-methylmalate dehydratase small subunit: leuD.
4. D-erythro-3-Methylmalate => 2-Oxobutanoate. 2-Oxobutanoate + CO2 + NADH + H+ <=> D-erythro-3-Methylmalate + NAD+ (R00994, EC 1.1.1.85). Catalysed by 3-isopropylmalate dehydrogenase: leuB.

## Further reactions
  L-Threonine => 2-Oxobutanoate. L-Threonine <=> 2-Oxobutanoate + Ammonia (R00996, EC 4.3.1.19). Catalysed by threonine dehydratase: ilvA (BG910_09440).
  3-Methyl-2-oxobutanoic acid <=> L-Valine. L-Valine + Pyruvate <=> 3-Methyl-2-oxobutanoic acid + L-Alanine (R01215, EC 2.6.1.66). Catalysed by alanine-synthesizing transaminase: BG910_00260.
  L-Leucine <=> 4-Methyl-2-oxopentanoate. L-Leucine + 2-Oxoglutarate <=> 4-Methyl-2-oxopentanoate + L-Glutamate (R01090, EC 2.6.1.42). Catalysed by branched-chain amino acid aminotransferase: BG910_08135.

## Modules complete in this genome
  Valine/isoleucine biosynthesis, pyruvate => valine / 2-oxobutanoate => isoleucine (M00019)
  Isoleucine biosynthesis, threonine => 2-oxobutanoate => isoleucine (M00570)
  Leucine biosynthesis, 2-oxoisovalerate => 2-oxoisocaproate (M00432)
